# Nucleotide metabolism > deoxynucleotides > salvage pathway > nucleoside diphosphate kinase

Organism: Lotus japonicus
Source: MapMan bin assignment (PLAZA 5.0)

Genes assigned to this bin (4):
- Lj4g0020571
- LjContig00312_ERROPOS870357g0003779
- Lj4g0022263
- Lj3g0014545

Identifier: 6.3.2.4
Parent bin: Nucleotide metabolism > deoxynucleotides > salvage pathway
